Streptococcus agalactiae SA79
=============================

Carbohydrate-active enzymes of this genome, by CAZy family (locus or protein name [GenBank protein]).
Taxonomy ID: 1311
Lineage: cellular organisms; Bacteria; Bacillati; Bacillota; Bacilli; Lactobacillales; Streptococcaceae; Streptococcus
Glycoside Hydrolases (GH) in 14 proteins; GlycosylTransferases (GT) in 28 proteins; Polysaccharide Lyases (PL) in 2 proteins; Carbohydrate Esterases (CE) in 2 proteins; Carbohydrate-Binding Modules (CBM) in 6 proteins

GH1 (1): SaSA79_0686 (BglA) [AUO95051.1]
GH2 (1): SaSA79_0599 (fragment) [AUO94975.1]
GH13 (1): SaSA79_1630 (DexB) [AUO95900.1]
GH23 (1): SaSA79_0929 [AUO95270.1]
GH25 (1): SaSA79_0652 [AUO95021.1]
GH32 (1): SaSA79_1457 (ScrB) [AUO95742.1]
GH36 (1): SaSA79_0417 [AUO94814.1]
GH73 (2): SaSA79_1618 [AUO95890.1]; SaSA79_0319 [AUO94721.1]
GH77 (1): SaSA79_1227 [AUO95537.1]
GH88 (1): SaSA79_1607 [AUO95881.1]
GHnc (1): SaSA79_1798 [AUO96055.1]
GT1 (2): SaSA79_1036 (fragment) [AUO95364.1]; SaSA79_1035 (fragment) [AUO95363.1]
GT2 (10): SaSA79_1200 [AUO95512.1]; SaSA79_1211 [AUO95523.1]; SaSA79_1204 [AUO95516.1]; SaSA79_1263 [AUO95566.1]; SaSA79_0385 [AUO94784.1]; SaSA79_1323 [AUO95621.1]; SaSA79_1203 [AUO95515.1]; SaSA79_1031 [AUO95359.1]; SaSA79_1210 [AUO95522.1]; SaSA79_1032 [AUO95360.1]
GT4 (5): SaSA79_1212 [AUO95524.1]; SaSA79_0605 [AUO94978.1]; SaSA79_1239 [AUO95547.1]; SaSA79_0606 [AUO94979.1]; SaSA79_1199 [AUO95511.1]
GT8 (2): SaSA79_1238 [AUO95546.1]; SaSA79_0708 [AUO95072.1]
GT28 (1): SaSA79_0465 (MurG) [AUO94851.1]
GT35 (1): SaSA79_1226 [AUO95536.1]
GT51 (3): SaSA79_1730 [AUO95991.1]; SaSA79_0063 [AUO94483.1]; SaSA79_0246 [AUO94656.1]
GT100 (1): SaSA79_1030 [AUO95358.1]
GT113 (1): SaSA79_1245 [AUO95550.1]
GT119 (2): SaSA79_0657 [AUO95025.1]; SaSA79_0531 [AUO94915.1]
PL12 (1): SaSA79_1603 [AUO95877.1]
CE4 (1): SaSA79_0722 [AUO95084.1]
CE9 (1): SaSA79_0030 (NagA) [AUO94453.1]
CBM41+CBM48+GH13 (1): SaSA79_0753 [AUO95114.1]
CBM48+GH13 (1): SaSA79_0754 (GlgB) (fragment) [AUO95115.1]
CBM50 (2): SaSA79_1799 [AUO96056.1]; SaSA79_0183 (SiP) [AUO94594.1]
CBM70+PL8 (1): SaSA79_1061 (HylB) [AUO95388.1]